Valine, leucine, and isoleucine metabolism in Candidatus Nitrososphaera gargensis Ga9 2
Subsystem of AGORA2 Candidatus Nitrososphaera gargensis Ga9 2, a genome-scale metabolic model of Candidatus Nitrososphaera gargensis Ga9 2, version 2.01. It holds 22 reactions and 16 genes.

1. (R)-2,3-Dihydroxy-3-methylpentanoate:NADP+ oxidoreductase (23DHMPO), EC 1.1.1.86
   (R)-2,3-Dihydroxy-3-methylpentanoate + NADP+ ⇌ (R)-3-Hydroxy-3-methyl-2-oxopentanoate + H+ + NADPH  (cytosol)
   Genes: g.238840.CDS.2455 or g.238840.CDS.2455

2. (S)-2-Aceto-2-hydroxybutanoate isomerase (2AHBUTI), EC 1.1.1.86, 5.4.99.3
   (S)-2-Aceto-2-hydroxybutanoate ⇌ (R)-3-Hydroxy-3-methyl-2-oxopentanoate  (cytosol)
   Genes: g.238840.CDS.2455 or g.238840.CDS.2455

3. (S)-2-methylbutanoyl-CoA:oxygen 2,3-oxidoreductase (ACOAD20), EC 1.3.8.1
   2 2-methylbutanoyl-CoA(4-) + O2 → 2 2-methylcrotonoyl-CoA(4-) + 2 H2O  (cytosol)
   Genes: g.238840.CDS.1316

4. acyl-CoA dehydrogenase (Isobutiryl-CoA) (ACOADH2), EC 1.3.8.1
   2 isobutyryl-CoA(4-) + O2 → 2 2-Methylprop-2-enoyl-CoA + 2 H2O  (cytosol)
   Genes: g.238840.CDS.1316

5. dihydroxy-acid dehydratase (2,3-dihydroxy-3-methylbutanoate) (DHAD1), EC 4.2.1.9
   (R)-2,3-Dihydroxy-3-methylbutanoate → 3-methyl-2-oxobutanoate + H2O  (cytosol)
   Genes: g.238840.CDS.1166

6. 3-methyl-2-oxobutanoate synthase (3MOBS), EC 2.3.3.13, 4.1.3.12
   3-Carboxy-3-hydroxy-4-methylpentanoate + CoA + H+ ⇌ 3-methyl-2-oxobutanoate + Acetyl-CoA + H2O  (cytosol)
   Genes: g.238840.CDS.1601 or g.238840.CDS.2203

7. Valine Transaminase (VALTA), EC 2.6.1.42, 2.6.1.6
   2-Oxoglutarate + L-valine ⇌ 3-methyl-2-oxobutanoate + L-glutamate  (cytosol)
   Genes: g.238840.CDS.2545 or g.238840.CDS.3230

8. Isoleucine Transaminase (ILETA), EC 2.6.1.42
   2-Oxoglutarate + L-isoleucine ⇌ 3-methyl-2-oxopentanoate + L-glutamate  (cytosol)
   Genes: g.238840.CDS.3230 or g.238840.CDS.2545

9. Leucine Transaminase (LEUTA), EC 2.6.1.42, 2.6.1.6, 2.6.1.67
   2-Oxoglutarate + L-leucine ⇌ 4-methyl-2-oxopentanoate + L-glutamate  (cytosol)
   Genes: g.238840.CDS.3230 or g.238840.CDS.2545

10. Dihydroxy-acid dehydratase (2,3-dihydroxy-3-methylpentanoate) (DHAD2), EC 4.2.1.9
   (R)-2,3-Dihydroxy-3-methylpentanoate → 3-methyl-2-oxopentanoate + H2O  (cytosol)
   Genes: g.238840.CDS.1166

11. 3 hydroxyisobutyrate dehydrogenase (HIBD), EC 1.1.1.31
   3-hydroxy-2-methylpropanoate + NAD+ → 2-methyl-3-oxopropanoate + H+ + NADH  (cytosol)
   Genes: g.238840.CDS.1998

12. 3-isopropylmalate dehydrogenase (EC 1.1.1.85) (IPMDr)
   3-Carboxy-2-hydroxy-4-methylpentanoate + NAD+ ⇌ 3-Carboxy-4-methyl-2-oxopentanoate + H+ + NADH  (cytosol)
   Genes: g.238840.CDS.2958 or g.238840.CDS.2958

13. 2-Oxo-4-methyl-3-carboxypentanoate decarboxylation (OMCDC), EC 1.1.1.85
   3-Carboxy-4-methyl-2-oxopentanoate + H+ → 4-methyl-2-oxopentanoate + CO2  (cytosol)
   Genes: g.238840.CDS.2958

14. 3-isopropylmalate dehydratase (IPPMIa), EC 4.2.1.33
   3-Carboxy-2-hydroxy-4-methylpentanoate ⇌ 2-Isopropylmaleate + H2O  (cytosol)
   Genes: (g.238840.CDS.1020 or g.238840.CDS.2134) or (g.238840.CDS.1320 or g.238840.CDS.2999) or ((g.238840.CDS.2134 or g.238840.CDS.1020) and (g.238840.CDS.1320 or g.238840.CDS.2999))

15. 2-isopropylmalate hydratase (IPPMIb), EC 4.2.1.33
   2-Isopropylmaleate + H2O ⇌ 3-Carboxy-3-hydroxy-4-methylpentanoate  (cytosol)
   Genes: (g.238840.CDS.2134 or g.238840.CDS.1020) or (g.238840.CDS.2999 or g.238840.CDS.1320) or ((g.238840.CDS.2999 or g.238840.CDS.1320) and (g.238840.CDS.1020 or g.238840.CDS.2134))

16. ketol-acid reductoisomerase (2,3-dihydroxy-3-methylbutanoate) (KARA1), EC 1.1.1.86
   (R)-2,3-Dihydroxy-3-methylbutanoate + NADP+ ⇌ (S)-2-Acetolactate + H+ + NADPH  (cytosol)
   Genes: g.238840.CDS.2455 or g.238840.CDS.2455

17. 2-Acetolactate pyruvate-lyase (carboxylating) (ACLS_b), EC 2.2.1.6
   (S)-2-Acetolactate + Thiamine diphosphate ⇌ Hydroxy ethyl Thiamin diphosphate + Pyruvate  (cytosol)
   Genes: g.238840.CDS.2463 and g.238840.CDS.2923

18. (S)-2-Aceto-2-hydroxybutanoate pyruvate-lyase (carboxylating) (ACHBPL), EC 2.2.1.6
   2-Oxobutanoate + Hydroxy ethyl Thiamin diphosphate ⇌ (S)-2-Aceto-2-hydroxybutanoate + Thiamine diphosphate  (cytosol)
   Genes: g.238840.CDS.2923 and g.238840.CDS.2463

19. pyruvatethiamin diphosphate acetaldehydetransferase (ACLS_a), EC 2.2.1.6
   H+ + Pyruvate + Thiamine diphosphate → CO2 + Hydroxy ethyl Thiamin diphosphate  (cytosol)
   Genes: g.238840.CDS.2923 and g.238840.CDS.2463

20. (S)-2-Acetolactate isomerase (ALACI), EC 5.4.99.3, 1.1.1.86
   (S)-2-Acetolactate ⇌ 2-Oxo-3-hydroxyisovalerate  (cytosol)
   Genes: g.238840.CDS.2455

21. ketol-acid reductoisomerase (2,3-dihydroxy-3-methylbutanoate) (KARA3), EC 1.1.1.86
   (R)-2,3-Dihydroxy-3-methylbutanoate + NADP+ ⇌ 2-Oxo-3-hydroxyisovalerate + H+ + NADPH  (cytosol)
   Genes: g.238840.CDS.2455 or g.238840.CDS.2455

22. 2-Methylacetyl-CoA thiolase (MACCOAT), EC 2.3.1.16
   2-methylacetoacetyl-CoA(4-) + CoA → Acetyl-CoA + Propanoyl-CoA  (cytosol)
   Genes: g.238840.CDS.22